Organism: Fusarium proliferatum ET1. Proteins placed by automatic annotation (unreviewed entries).

Sub-pathway: L-leucine from 3-methyl-2-oxobutanoate
Step 2 of 4: 3-isopropylmalate dehydratase (EC 4.2.1.33). Genes: FPRO_03056 (A0A1L7V913)
  (2R,3S)-3-isopropylmalate = (2S)-2-isopropylmalate [RHEA:32287]
Step 3 of 4: 3-isopropylmalate dehydrogenase (EC 1.1.1.85). Genes: FPRO_07332 (A0A1L7VTM1)
  (2R,3S)-3-isopropylmalate + NAD(+) = 4-methyl-2-oxopentanoate + CO2 + NADH [RHEA:32271]

Pathway: L-leucine biosynthesis (amino-acid biosynthesis) in Fusarium proliferatum ET1.
